RNA biosynthesis > transcriptional regulation > C2C2 transcription factor superfamily > GATA trancription factor families
Chenopodium quinoa, MapMan bin assignment (PLAZA 5.0)

Identifier: 15.5.1.3
Parent bin: RNA biosynthesis > transcriptional regulation > C2C2 transcription factor superfamily
Child terms with annotated genes: RNA biosynthesis > transcriptional regulation > C2C2 transcription factor superfamily > GATA trancription factor families > transcription factor (A/B-GATA) (19); RNA biosynthesis > transcriptional regulation > C2C2 transcription factor superfamily > GATA trancription factor families > transcription factor (C-GATA) (9); RNA biosynthesis > transcriptional regulation > C2C2 transcription factor superfamily > GATA trancription factor families > transcription factor (D-GATA) (2)

RNA biosynthesis > transcriptional regulation > C2C2 transcription factor superfamily > GATA trancription factor families > transcription factor (A/B-GATA) (19):
AUR62004058, AUR62007572, AUR62008744, AUR62009149, AUR62009265, AUR62010402, AUR62010403, AUR62017032, AUR62022078, AUR62022183, AUR62033578, AUR62042441, LOC110691215, LOC110692682, LOC110705169, LOC110705171, LOC110709410, LOC110719250, LOC110729852

RNA biosynthesis > transcriptional regulation > C2C2 transcription factor superfamily > GATA trancription factor families > transcription factor (C-GATA) (9):
- LOC110709809 (GATA transcription factor 19-like)
- AUR62025648
- LOC110740066 (GATA transcription factor 24-like)
- AUR62007787
- AUR62030939
- AUR62001356
- AUR62014365
- LOC110709806 (GATA transcription factor 24-like)
- LOC110724651 (GATA transcription factor 24-like)

RNA biosynthesis > transcriptional regulation > C2C2 transcription factor superfamily > GATA trancription factor families > transcription factor (D-GATA) (2):
LOC110730305, LOC110732410
